Path2Models BMID000000141089: Cysteine and methionine metabolism
Organism: Pyrobaculum neutrophilum (strain DSM 2338 / JCM 9278 / V24Sta)
26 reactions and 16 genes.
The model assigns no subsystems; reactions are grouped by the KEGG pathway of their KEGG reaction, so a group may be only a fragment of its pathway. Arrows are two-way because the pipeline did not curate directions.

1. ATP:L-aspartate 4-phosphotransferase (MNXR861_i), EC 2.7.2.4
   ATP + L-aspartate(1-) ⇌ 4-phosphonato-L-aspartic acid(2-) + ADP  (intracellular)
   Genes: TNEU_RS09305 [Tneu_1840]

2. L-Aspartate-4-semialdehyde:NADP+ oxidoreductase (phosphorylating) (MNXR832_i), EC 1.2.1.11
   H(+) + 4-phosphonato-L-aspartic acid(2-) + NADPH ⇌ L-aspartate 4-semialdehyde + NADP(+) + phosphate  (intracellular)
   Genes: asd [Tneu_1841]

3. L-Homoserine:NAD+ oxidoreductase (MNXR3044_i), EC 1.1.1.3
   H(+) + NADH(2-) + L-aspartate 4-semialdehyde ⇌ L-homoserine zwitterion + NAD(+)  (intracellular)
   Genes: TNEU_RS09315 [Tneu_1842]

4. L-homoserine:NADP+ oxidoreductase (MNXR3045_i), EC 1.1.1.3
   H(+) + L-aspartate 4-semialdehyde + NADPH ⇌ L-homoserine zwitterion + NADP(+)  (intracellular)
   Genes: TNEU_RS09315 [Tneu_1842]

5. S-methyl-5'-thioadenosine:phosphate S-methyl-5-thio-alpha-D-ribosyl-transferase (MNXR3639_i), EC 2.4.2.28
   adenine + S-methyl-5-thio-alpha-D-ribose 1-phosphate(2-) ⇌ 5'-S-methyl-5'-thioadenosine + phosphate  (intracellular)
   Genes: TNEU_RS03030 [Tneu_0603] or TNEU_RS07920 [Tneu_1572]

6. S-adenosylmethioninamine:putrescine 3-aminopropyltransferase (MNXR4892_i), EC 2.5.1.16
   H(+) + spermidine(3+) + 5'-S-methyl-5'-thioadenosine ⇌ putrescine + S-adenosylmethioninaminium  (intracellular)
   Genes: TNEU_RS01195 [Tneu_0239]

7. S-adenosyl-L-methionine carboxy-lyase [(5-deoxy-5-adenosyl)(3-aminopropyl)methylsulfonium-forming] (MNXR484_i), EC 4.1.1.50
   H(+) + S-adenosyl-L-methionine ⇌ CO(2) + S-adenosylmethioninaminium  (intracellular)
   Genes: speD [Tneu_0611] or speD [Tneu_0734]

8. S-adenosylmethioninamine:spermidine 3-aminopropyltransferase (MNXR4895_i), EC 2.5.1.16, 2.5.1.22
   H(+) + 5'-S-methyl-5'-thioadenosine + spermine(4+) ⇌ spermidine(3+) + S-adenosylmethioninaminium  (intracellular)
   Genes: TNEU_RS01195 [Tneu_0239]

9. S-Adenosyl-L-homocysteine hydrolase (MNXR578_i), EC 3.3.1.1
   S-adenosyl-L-homocysteine + H2O ⇌ homocysteine zwitterion + adenosine  (intracellular)
   Genes: ahcY [Tneu_1599]

10. 5-Methyltetrahydropteroyltri-L-glutamate:L-homocysteine S-methyltransferase (MNXR7613_i), EC 2.1.1.14
   homocysteine zwitterion + 5-methyltetrahydropteroyltri-L-glutamate(4-) ⇌ tetrahydropteroyltri-L-glutamate(4-) + L-methionine zwitterion  (intracellular)
   Genes: TNEU_RS04735 [Tneu_0945]

11. ATP:L-methionine S-adenosyltransferase (MNXR3487_i), EC 2.5.1.6
   H2O + ATP + L-methionine zwitterion ⇌ diphosphate(3-) + S-adenosyl-L-methionine + phosphate  (intracellular)
   Genes: TNEU_RS09980 [Tneu_1975]

12. S-Adenosyl-L-methionine:DNA (cytosine-5-)-methyltransferase (MNXR59724_i), EC 2.1.1.37
   H(+) + a DNA 5-methylcytosine + S-adenosyl-L-homocysteine ⇌ DNA-Cytosines + S-adenosyl-L-methionine  (intracellular)
   Genes: TNEU_RS02135 [Tneu_0429] or TNEU_RS03500 [Tneu_0700]

13. S-Adenosyl-L-methionine:L-homocysteine S-methyltransferase (MNXR2929_i), EC 2.1.1.-, 2.1.1.10
   H(+) + S-adenosyl-L-homocysteine + L-methionine zwitterion ⇌ homocysteine zwitterion + S-adenosyl-L-methionine  (intracellular)
   Genes: TNEU_RS04735 [Tneu_0945]

14. O4-succinyl-L-homoserine:hydrogen sulfide S-(3-amino-3-carboxypropyl)transferase (MNXR32404_i), EC 2.5.1.-, 2.5.1.48, 4.2.99.9
   O-succinyl-L-homoserinate(1-) + hydrogen sulfide ⇌ homocysteine zwitterion + succinate(2-)  (intracellular)
   Genes: TNEU_RS01215 [Tneu_0243]

15. O-acetyl-L-homoserine acetate-lyase (L-homocysteine forming) (MNXR14935_i), EC 2.5.1.49
   H(+) + thioredoxin + trioxidosulfanidosulfate(1-) + O-acetyl-L-homoserine zwitterion ⇌ homocysteine zwitterion + thioredoxin disulfide + acetate + HSO(3)(-)  (intracellular)
   Genes: TNEU_RS01215 [Tneu_0243]

16. O3-acetyl-L-serine:hydrogen-sulfide 2-amino-2-carboxyethyltransferase (MNXR30965_i), EC 2.5.1.47, 2.5.1.49, 2.5.1.65, 4.2.99.8
   acetate + L-cysteine zwitterion ⇌ O-acetyl-L-serine zwitterion + hydrogen sulfide  (intracellular)
   Genes: TNEU_RS00925 [Tneu_0185]

17. O-acetyl-L-homoserine:hydrogen sulfide S-(3-amino-3-carboxypropyl)transferase (MNXR30666_i), EC 2.5.1.49, 4.2.99.10, 4.2.99.8
   O-acetyl-L-homoserine zwitterion + hydrogen sulfide ⇌ homocysteine zwitterion + acetate  (intracellular)
   Genes: TNEU_RS01215 [Tneu_0243]

18. O-Acetyl-L-homoserine succinate-lyase (adding cysteine) (MNXR3488_i), EC 2.5.1.48, 2.5.1.49, 4.2.99.9
   H(+) + acetate + L-cystathionine dizwitterion ⇌ L-cysteine zwitterion + O-acetyl-L-homoserine zwitterion  (intracellular)
   Genes: TNEU_RS01215 [Tneu_0243]

19. L-cysteine:2-oxoglutarate aminotransferase (MNXR1357_i), EC 2.6.1.1
   2-oxoglutarate + L-cysteine zwitterion ⇌ 3-mercaptopyruvate + glutamate(1-)  (intracellular)
   Genes: TNEU_RS04060 [Tneu_0810] or TNEU_RS07115 [Tneu_1411]

20. L-Cysteine:2-oxoglutarate aminotransferase (MNXR30967_i), EC 2.6.1.1, 2.6.1.3
   2-oxoglutarate + L-cysteine zwitterion ⇌ 3-mercaptopyruvate + L-glutamate  (intracellular)
   Genes: TNEU_RS04060 [Tneu_0810] or TNEU_RS07115 [Tneu_1411]

21. L-cysteate:2-oxoglutarate aminotransferase (MNXR31786_i), EC 2.6.1.1
   2-oxoglutarate + L-cysteate(1-) ⇌ 3-sulfonatopyruvate(2-) + L-glutamate  (intracellular)
   Genes: TNEU_RS04060 [Tneu_0810] or TNEU_RS07115 [Tneu_1411]

22. 3-sulfino-L-alanine:2-oxoglutarate aminotransferase (MNXR54915_i), EC 2.6.1.-, 2.6.1.1
   2-oxoglutarate + 3-sulfino-L-alanine ⇌ 3-sulfinyl-pyruvate + L-glutamate  (intracellular)
   Genes: TNEU_RS04060 [Tneu_0810] or TNEU_RS07115 [Tneu_1411]

23. O-Succinyl-L-homoserine succinate-lyase (adding cysteine) (MNXR4843_i), EC 2.5.1.48, 4.2.99.9
   H(+) + succinate(2-) + L-cystathionine dizwitterion ⇌ L-cysteine zwitterion + O-succinyl-L-homoserinate(1-)  (intracellular)
   Genes: TNEU_RS01215 [Tneu_0243]

24. O-Succinyl-L-homoserine succinate-lyase (deaminating; 2-oxobutanoate-forming) (MNXR4845_i), EC 2.5.1.48, 4.2.99.9
   H(+) + H2O + O-succinyl-L-homoserinate(1-) ⇌ 2 H(+) + NH4(+) + 2-oxobutanoate + succinate(2-)  (intracellular)
   Genes: TNEU_RS01215 [Tneu_0243]

25. 5-Methyltetrahydrofolate:L-homocysteine S-methyltransferase (MNXR3495_i), EC 2.1.1.13, 2.1.1.14
   L-methionine zwitterion + (6S)-5,6,7,8-tetrahydrofolate ⇌ homocysteine zwitterion + 5-methyltetrahydrofolate(2-)  (intracellular)
   Genes: TNEU_RS04735 [Tneu_0945]

26. Trimethylaminoacetate:L-homosysteine S-methyltransferase (MNXR949_i), EC 2.1.1.5
   homocysteine zwitterion + betaine ⇌ N,N-dimethylglycine zwitterion + L-methionine zwitterion  (intracellular)
   Genes: TNEU_RS04735 [Tneu_0945]